Organism: Halomonas elongata DSM 2581. Proteins placed by automatic annotation (unreviewed entries).

Sub-pathway: 5-aminolevulinate from L-glutamyl-tRNA(Glu)
Step 1 of 2: glutamyl-tRNA reductase (EC 1.2.1.70). Genes: hemA (HELO_1881, E1V8Z0)
  (S)-4-amino-5-oxopentanoate + tRNA(Glu) + NADP(+) = L-glutamyl-tRNA(Glu) + NADPH + H(+) [RHEA:12344]
Step 2 of 2: glutamate-1-semialdehyde 2,1-aminomutase (EC 5.4.3.8). Genes: hemL (HELO_4464, E1VCH8)
  (S)-4-amino-5-oxopentanoate = 5-aminolevulinate [RHEA:14265]

Sub-pathway: coproporphyrinogen-III from 5-aminolevulinate
Step 1 of 4: porphobilinogen synthase (EC 4.2.1.24). Genes: hemB (HELO_3779, E1V8K7)
  2 5-aminolevulinate = porphobilinogen + 2 H2O + H(+) [RHEA:24064]
Step 2 of 4: hydroxymethylbilane synthase (EC 2.5.1.61). Genes: hemC (HELO_4255, E1VBI2)
  4 porphobilinogen + H2O = hydroxymethylbilane + 4 NH4(+) [RHEA:13185]
Step 3 of 4: uroporphyrinogen-III synthase (EC 4.2.1.75). Genes: hemD (HELO_4254, E1VBI1)
  hydroxymethylbilane = uroporphyrinogen III + H2O [RHEA:18965]
Step 4 of 4: uroporphyrinogen decarboxylase (EC 4.1.1.37). Genes: hemE (HELO_1089, E1V4D5)
  uroporphyrinogen III + 4 H(+) = coproporphyrinogen III + 4 CO2 [RHEA:19865]

Sub-pathway: protoporphyrinogen-IX from coproporphyrinogen-III (AdoMet route)
Step 1 of 1: coproporphyrinogen dehydrogenase (EC 1.3.98.3). Genes: hemN (HELO_2849, E1V3Q4)
  coproporphyrinogen III + 2 S-adenosyl-L-methionine = protoporphyrinogen IX + 2 5'-deoxyadenosine + 2 L-methionine + 2 CO2 [RHEA:15425]

Sub-pathway: protoporphyrinogen-IX from coproporphyrinogen-III (O2 route)
Step 1 of 1: coproporphyrinogen oxidase (EC 1.3.3.3). Genes: hemF (HELO_1379, E1V6D3)
  coproporphyrinogen III + O2 + 2 H(+) = protoporphyrinogen IX + 2 CO2 + 2 H2O [RHEA:18257]

Sub-pathway: protoporphyrin-IX from protoporphyrinogen-IX
Step 1 of 1. Genes: HELO_4462 (E1VCH6)
  protoporphyrinogen IX + 3 A = protoporphyrin IX + 3 AH2 [RHEA:62000]

Pathway: protoporphyrin-IX biosynthesis (porphyrin-containing compound metabolism) in Halomonas elongata DSM 2581.
